beta-Alanine metabolism - Desulfosarcina alkanivorans
KEGG pathway dalk00410
Organism: Desulfosarcina alkanivorans (Prokaryotes > Bacteria > Thermodesulfobacteriota > Desulfosarcina)
Derived from the reference map by orthology, which does not show that the pathway is active here.
Only part of this genome's gene assignments is listed here.
Class: Metabolism > Metabolism of other amino acids

## Reactions
- Propanoyl-CoA <=> Propenoyl-CoA. Electron-transferring flavoprotein + Propanoyl-CoA <=> Reduced electron-transferring flavoprotein + Propenoyl-CoA (R04432, EC 1.3.8.1). Catalysed by butyryl-CoA dehydrogenase: DSCA_10220, DSCA_15010, DSCA_30380, bcd (DSCA_33670), DSCA_37760.
- Propenoyl-CoA <=> 3-Hydroxypropionyl-CoA. 3-Hydroxypropionyl-CoA <=> Propenoyl-CoA + H2O (R03045, EC 4.2.1.17). Catalysed by 3-hydroxyacyl-CoA dehydrogenase / enoyl-CoA hydratase / 3-hydroxybutyryl-CoA epimerase: DSCA_19760.
- 3-Oxopropanoate => Acetyl-CoA. 3-Oxopropanoate + CoA + NAD+ <=> Acetyl-CoA + CO2 + NADH + H+ (R00705, EC 1.2.1.18, 1.2.1.27). Catalysed by malonate-semialdehyde dehydrogenase (acetylating) / methylmalonate-semialdehyde dehydrogenase: DSCA_15310.
- 3-Oxopropanoate => Acetyl-CoA. 3-Oxopropanoate + CoA + NADP+ <=> Acetyl-CoA + CO2 + NADPH + H+ (R00706, EC 1.2.1.18). Catalysed by malonate-semialdehyde dehydrogenase (acetylating) / methylmalonate-semialdehyde dehydrogenase: DSCA_15310.
- beta-Alanine <=> 3-Oxopropanoate. beta-Alanine + 2-Oxoglutarate <=> 3-Oxopropanoate + L-Glutamate (R00908, EC 2.6.1.19). Catalysed by 4-aminobutyrate aminotransferase / (S)-3-amino-2-methylpropionate transaminase / 5-aminovalerate transaminase: gabT (DSCA_50720).
- beta-Alanine => Pantothenate. ATP + (R)-Pantoate + beta-Alanine <=> AMP + Diphosphate + Pantothenate (R02473, EC 6.3.2.1). Catalysed by pantoate--beta-alanine ligase: panC_1 (DSCA_36680), panC_2 (DSCA_45320).
- L-Aspartate => beta-Alanine. L-Aspartate <=> beta-Alanine + CO2 (R00489, EC 4.1.1.15). Catalysed by glutamate decarboxylase: DSCA_19510.
